Sulfoquinovose metabolism - Candidatus Protochlamydia amoebophila
KEGG pathway pcu00566
Organism: Candidatus Protochlamydia amoebophila (Prokaryotes > Bacteria > Chlamydiota > Protochlamydia)
Projected from a reference pathway through KEGG orthologs, so not all of it need apply to this organism.

Reactions:
  D-Glucose 1-phosphate => UDP-glucose. UTP + D-Glucose 1-phosphate <=> Diphosphate + UDP-glucose (R00289, EC 2.7.7.9). Catalysed by UTP---glucose-1-phosphate uridylyltransferase: PC_RS01580.
  (2R)-3-Sulfolactate <=> 3-Sulfopyruvate. (2R)-3-Sulfolactate + NAD+ <=> 3-Sulfopyruvate + NADH + H+ (R07136, EC 1.1.1.37). Catalysed by malate dehydrogenase: PC_RS08490.
